Organism: Epilithonimonas hispanica. Proteins placed by automatic annotation (unreviewed entries).

Sub-pathway: AMP from ADP
Step 1 of 1: adenylate kinase (EC 2.7.4.3). Genes: adk (DRF58_11805, A0A3D9CVQ5)
  AMP + ATP = 2 ADP [RHEA:12973]

Sub-pathway: AMP from adenine
Step 1 of 1: adenine phosphoribosyltransferase (EC 2.4.2.7). Genes: apt (DRF58_06660, A0A3D9CZM1)
  AMP + diphosphate = 5-phospho-alpha-D-ribose 1-diphosphate + adenine [RHEA:16609]

Pathway: AMP biosynthesis via salvage pathway (purine metabolism) in Epilithonimonas hispanica.
